Pathway: Acarbose and validamycin biosynthesis - Serratia sarumanii
KEGG pathway ssar00525
Organism: Serratia sarumanii (Prokaryotes > Bacteria > Enterobacteria > Serratia)
Projected from a reference pathway through KEGG orthologs, so not all of it need apply to this organism.
Only part of this genome's gene assignments is listed here.
Class: Metabolism > Biosynthesis of other secondary metabolites

Reactions:
D-Glucose 1-phosphate => dTDP-glucose. dTTP + D-Glucose 1-phosphate <=> Diphosphate + dTDP-glucose (R02328, EC 2.7.7.24). Catalysed by glucose-1-phosphate thymidylyltransferase: rfbA (SSARUM_000127).
dTDP-glucose => dTDP-4-oxo-6-deoxy-D-glucose. dTDP-glucose <=> dTDP-4-oxo-6-deoxy-D-glucose + H2O (R06513, EC 4.2.1.46). Catalysed by dTDP-glucose 4,6-dehydratase: rffG (SSARUM_000126).
